Organism: Aspergillus homomorphus CBS 101889. Proteins placed by automatic annotation (unreviewed entries).

Other members. Genes: BO97DRAFT_430007 (A0A395HGS3), BO97DRAFT_315129 (A0A395HJW1), BO97DRAFT_450617 (A0A395I063), BO97DRAFT_421969 (A0A395I7Y7), BO97DRAFT_467503 (A0A395IB01), BO97DRAFT_335722 (A0A395ID11)

Pathway: xylan degradation (glycan degradation) in Aspergillus homomorphus CBS 101889.
